MapMan bin: Protein biosynthesis > organelle machinery > translation elongation > elongation factor (EF-Tu)
Species: Petunia axillaris
Database: MapMan bin assignment (PLAZA 5.0)
Identifier: 17.7.4.1
Parent bin: Protein biosynthesis > organelle machinery > translation elongation

Genes assigned to this bin (4):
Peaxi162Scf00089g01316, Peaxi162Scf00763g00045, Peaxi162Scf00777g00213, Peaxi162Scf00161g00144
